Protein lipoylation via endogenous pathway in Xanthomonas graminis pv. arrhenatheri LMG 727

Class: Protein modification. Proteins placed by automatic annotation (unreviewed entries).

Sub-pathway: protein N(6)-(lipoyl)lysine from octanoyl-[acyl-carrier-protein]
Step 1 of 2: lipoyl(octanoyl) transferase (EC 2.3.1.181). Genes: lipB (XTALMG727_1418, A0A0K2ZQP1)
  octanoyl-[ACP] + L-lysyl-[protein] = N(6)-octanoyl-L-lysyl-[protein] + holo-[ACP] + H(+) [RHEA:17665]
Step 2 of 2: lipoyl synthase (EC 2.8.1.8). Genes: lipA (XTALMG727_1419, A0A0K2ZN90)
  [[Fe-S] cluster scaffold protein carrying a second [4Fe-4S](2+) cluster] + N(6)-octanoyl-L-lysyl-[protein] + 2 oxidized [2Fe-2S]-[ferredoxin] + 2 S-adenosyl-L-methionine + 4 H(+) = [[Fe-S] cluster scaffold protein] + N(6)-[(R)-dihydrolipoyl]-L-lysyl-[protein] + 4 Fe(3+) + 2 hydrogen sulfide + 2 5'-deoxyadenosine + 2 L-methionine + 2 reduced [2Fe-2S]-[ferredoxin] [RHEA:16585]
